Organism: Myiagra hebetior. Proteins placed by automatic annotation (unreviewed entries).

Member: alkylglycerone-phosphate synthase (EC 2.5.1.26). Genes: Agps_2 (MYIHEB_R02509, A0A7K9IG68), Agps_0 (MYIHEB_R02507, A0A7K9IGI0), Agps_1 (MYIHEB_R02508, A0A7K9II64)
  a long chain fatty alcohol + a 1-acylglycerone 3-phosphate = a 1-O-alkylglycerone 3-phosphate + a long-chain fatty acid + H(+) [RHEA:36171]

Pathway: ether lipid biosynthesis (glycerolipid metabolism) in Myiagra hebetior.
